One subsystem of EMBL GEMs Rhizobium oryziradicis N19, a genome-scale metabolic model of Rhizobium oryziradicis N19: 87 reactions and 4 genes.
The model file names no subsystems; reactions are grouped by the subsystem or pathway that their identifiers have in BiGG, VMH, KEGG or MetaCyc, so a group may be only a fragment of its pathway.

reaction | equation | compartment | EC | gene rule | PMID
23cAMP transport via diffusion (extracellular to periplasm) | 2',3'-Cyclic AMP [extracellular space] <=> 2',3'-Cyclic AMP [periplasm] | several | - | - | -
23cCMP transport via diffusion (extracellular to periplasm) | 2',3'-Cyclic CMP [extracellular space] <=> 2',3'-Cyclic CMP [periplasm] | several | - | - | -
23cGMP transport via diffusion (extracellular to periplasm) | 2',3'-Cyclic GMP [extracellular space] <=> 2',3'-Cyclic GMP [periplasm] | several | - | - | -
23cUMP transport via diffusion (extracellular to periplasm) | 2',3'-Cyclic UMP [extracellular space] <=> 2',3'-Cyclic UMP [periplasm] | several | - | - | -
Acetate transport via diffusion (extracellular to periplasm) | Acetate [extracellular space] <=> Acetate [periplasm] | several | - | WP_075641347.1 or WP_075641697.1 | -
Agmatine transport via diffusion (extracellular to periplasm) | Agmatine [extracellular space] <=> Agmatine [periplasm] | several | - | - | -
GlcNAc-anhMurNAc transport via diffusion (extracellular to periplasm) | N-Acetyl-D-glucosamine(anhydrous)N-Acetylmuramic acid [extracellular space] <=> N-Acetyl-D-glucosamine(anhydrous)N-Acetylmuramic acid [periplasm] | several | - | - | -
L-arabinose transport via diffusion (extracellular to periplasm) | L-Arabinose [extracellular space] <=> L-Arabinose [periplasm] | several | - | - | -
Arsenite transport via diffusion (extracellular to periplasm) | Arsenite [extracellular space] <=> Arsenite [periplasm] | several | - | - | -
Butanesulfonate transport via diffusion (extracellular to periplasm) | Butanesulfonate [extracellular space] <=> Butanesulfonate [periplasm] | several | - | WP_075641347.1 or WP_075641697.1 | -
Butyrate transport via diffusion (extracellular to periplasm) | Butyrate (n-C4:0) [extracellular space] <=> Butyrate (n-C4:0) [periplasm] | several | - | WP_075641347.1 or WP_075641697.1 | -
Calcium (Ca+2) transport via diffusion (extracellular to periplasm) | Calcium [extracellular space] <=> Calcium [periplasm] | several | 3.6.3.8 | WP_075641347.1 or WP_075641697.1 | -
Cadmium (Cd+2) transport via diffusion (extracellular to periplasm) | Cadmium [extracellular space] <=> Cadmium [periplasm] | several | - | WP_075641347.1 or WP_075641697.1 | -
Chloride (Cl-1) transport via diffusion (extracellular to periplasm) | Chloride [extracellular space] <=> Chloride [periplasm] | several | - | WP_075641347.1 or WP_075641697.1 | -
CO2 transport via diffusion (extracellular to periplasm) | CO2 [extracellular space] <=> CO2 [periplasm] | several | - | WP_075641347.1 or WP_075641697.1 | -
Cobalt (Co+2) transport via diffusion (extracellular to periplasm) | Co2+ [extracellular space] <=> Co2+ [periplasm] | several | - | WP_075641347.1 or WP_075641697.1 | -
L-carnitine transport via diffusion (extracellular to periplasm) | L-Carnitine [extracellular space] <=> L-Carnitine [periplasm] | several | - | - | -
Copper (Cu+2) transport via diffusion (extracellular to periplasm) | Cu2+ [extracellular space] <=> Cu2+ [periplasm] | several | - | WP_075641347.1 or WP_075641697.1 | -
Copper (Cu+1) transport via diffusion (extracellular to periplasm) | Cu+ [extracellular space] <=> Cu+ [periplasm] | several | - | WP_075641347.1 or WP_075641697.1 | -
D-arabinose transport via diffusion (extracellular to periplasm) | D Arabinose [extracellular space] <=> D Arabinose [periplasm] | several | - | WP_075641126.1 | -
Decanoate transport via diffusion (extracellular to periplasm) | Decanoate (n-C10:0) [extracellular space] <=> Decanoate (n-C10:0) [periplasm] | several | - | - | -
2-dehydro-3-deoxy-D-gluconate transport via diffusion (extracellular to periplasm) | 2-Dehydro-3-deoxy-D-gluconate [extracellular space] <=> 2-Dehydro-3-deoxy-D-gluconate [periplasm] | several | - | - | -
D-lactate transport via diffusion (extracellular to periplasm) | D-Lactate [extracellular space] <=> D-Lactate [periplasm] | several | - | - | -
Ethanesulfonate transport via diffusion (extracellular to periplasm) | Ethanesulfonate [extracellular space] <=> Ethanesulfonate [periplasm] | several | - | WP_075641347.1 or WP_075641697.1 | -
Ethanol transport via diffusion (extracellular to periplasm) | Ethanol [extracellular space] <=> Ethanol [periplasm] | several | - | WP_075641347.1 or WP_075641697.1 | -
Iron (II) transport via diffusion (extracellular to periplasm) | Fe2+ [extracellular space] <=> Fe2+ [periplasm] | several | - | WP_075641347.1 or WP_075641697.1 | -
Iron (III) transport via diffusion (extracellular to periplasm) | Fe3+ [extracellular space] <=> Fe3+ [periplasm] | several | - | WP_075641347.1 or WP_075641697.1 | -
Formate transport via diffusion (extracellular to periplasm) | Formate [extracellular space] <=> Formate [periplasm] | several | - | WP_075641347.1 or WP_075641697.1 | -
Fumarate transport via diffusion (extracellular to periplasm) | Fumarate [extracellular space] <=> Fumarate [periplasm] | several | - | - | -
Glycero-3-phosphocholine transport via diffusion (extracellular to periplasm) | Sn-Glycero-3-phosphocholine [extracellular space] <=> Sn-Glycero-3-phosphocholine [periplasm] | several | - | - | -
Glycero-3-phospho-1-inositol transport via diffusion (extracellular to periplasm) | Sn-Glycero-3-phospho-1-inositol [extracellular space] <=> Sn-Glycero-3-phospho-1-inositol [periplasm] | several | - | - | -
Glycerophosphserine transport via diffusion (extracellular to periplasm) | Glycerophosphoserine [extracellular space] <=> Glycerophosphoserine [periplasm] | several | - | - | -
Glucose transport via diffusion (extracellular to periplasm) | D-Glucose [extracellular space] <=> D-Glucose [periplasm] | several | - | - | -
D-glucuronat transport via diffusion (extracellular to periplasm) | D-Glucuronate [extracellular space] <=> D-Glucuronate [periplasm] | several | - | WP_075641347.1 or WP_075641697.1 | -
L-glutamine transport via diffusion (extracellular to periplasm) | L-Glutamine [extracellular space] <=> L-Glutamine [periplasm] | several | - | - | -
Glycine betaine transport via diffusion (extracellular to periplasm) | Glycine betaine [extracellular space] <=> Glycine betaine [periplasm] | several | - | - | -
Glycerol-2-phosphate transport via diffusion (extracellular to periplasm) | Glycerol 2-phosphate [extracellular space] <=> Glycerol 2-phosphate [periplasm] | several | - | - | -
Glycerol transport via diffusion (extracellular to periplasm) | Glycerol [extracellular space] <=> Glycerol [periplasm] | several | - | WP_075641347.1 or WP_075641697.1 | -
Glycine transport via diffusion (extracellular to periplasm) | Glycine [extracellular space] <=> Glycine [periplasm] | several | - | - | -
Guanosine transport via diffusion (extracellular to periplasm) | Guanosine [extracellular space] <=> Guanosine [periplasm] | several | - | - | -
H2O transport via diffusion (extracellular to periplasm) | H2O [extracellular space] <=> H2O [periplasm] | several | - | WP_075639595.1 or WP_075641347.1 or WP_075641697.1 (can also be spontaneous) | -
Hydrogen transport via diffusion (extracellular to periplasm) | H2 [extracellular space] <=> H2 [periplasm] | several | - | WP_075641347.1 or WP_075641697.1 | -
3-hydroxycinnamic acid transport via diffusion (extracellular to periplasm) | 3-hydroxycinnamic acid [extracellular space] <=> 3-hydroxycinnamic acid [periplasm] | several | - | - | -
Mercury (Hg+2) transport via diffusion (extracellular to periplasm) | Hg2+ [extracellular space] <=> Hg2+ [periplasm] | several | - | - | -
L-histidine transport via diffusion (extracellular to periplasm) | L-Histidine [extracellular space] <=> L-Histidine [periplasm] | several | - | - | -
3-(3-hydroxyphenyl)propionate transport via diffusion (extracellular to periplasm) | 3-(3-hydroxy-phenyl)propionate [extracellular space] <=> 3-(3-hydroxy-phenyl)propionate [periplasm] | several | - | - | -
Proton transport via diffusion (extracellular to periplasm) | H+ [extracellular space] <=> H+ [periplasm] | several | - | WP_075641347.1 or WP_075641697.1 | -
Hypoxanthine transport via diffusion (extracellular to periplasm) | Hypoxanthine [extracellular space] <=> Hypoxanthine [periplasm] | several | - | WP_075641347.1 or WP_075641697.1 | -
L-isoleucine transport via diffusion (extracellular to periplasm) | L-Isoleucine [extracellular space] <=> L-Isoleucine [periplasm] | several | - | WP_075641347.1 or WP_075641697.1 | -
Isethionate transport via diffusion (extracellular to periplasm) | Isethionic acid [extracellular space] <=> Isethionic acid [periplasm] | several | - | WP_075641347.1 or WP_075641697.1 | -
Potassium transport via diffusion (extracellular to periplasm) | Potassium [extracellular space] <=> Potassium [periplasm] | several | - | WP_075641347.1 or WP_075641697.1 | -
L-leucine transport via diffusion (extracellular to periplasm) | L-Leucine [extracellular space] <=> L-Leucine [periplasm] | several | - | WP_075641347.1 or WP_075641697.1 | -
L-lysine transport via diffusion (extracellular to periplasm) | L-Lysine [extracellular space] <=> L-Lysine [periplasm] | several | - | WP_075641347.1 or WP_075641697.1 | -
D-Malate transport via diffusion (extracellular to periplasm) | D-Malate [extracellular space] <=> D-Malate [periplasm] | several | - | - | -
Malate transport via diffusion (extracellular to periplasm) | L-Malate [extracellular space] <=> L-Malate [periplasm] | several | - | - | -
Methanol transport via diffusion (extracellular to periplasm) | Methanol [extracellular space] <=> Methanol [periplasm] | several | - | WP_075641347.1 or WP_075641697.1 | -
L-methionine transport via diffusion (extracellular to periplasm) | L-Methionine [extracellular space] <=> L-Methionine [periplasm] | several | - | - | -
Magnesium (Mg+2) transport via diffusion (extracellular to periplasm) | Magnesium [extracellular space] <=> Magnesium [periplasm] | several | - | WP_075641347.1 or WP_075641697.1 | -
Manganese (Mn+2) transport via diffusion (extracellular to periplasm) | Mn2+ [extracellular space] <=> Mn2+ [periplasm] | several | - | WP_075641347.1 or WP_075641697.1 | -
Molybdate transport via diffusion (extracellular to periplasm) | Molybdate [extracellular space] <=> Molybdate [periplasm] | several | - | WP_075641347.1 or WP_075641697.1 | -
Methanesulfonate transport via diffusion (extracellular to periplasm) | Methanesulfonate [extracellular space] <=> Methanesulfonate [periplasm] | several | - | WP_075641347.1 or WP_075641697.1 | -
Sodium transport via diffusion (extracellular to periplasm) | Sodium [extracellular space] <=> Sodium [periplasm] | several | - | WP_075641347.1 or WP_075641697.1 | -
Ammonia transport via diffusion (extracellular to periplasm) | Ammonium [extracellular space] <=> Ammonium [periplasm] | several | - | WP_075641347.1 or WP_075641697.1 (can also be spontaneous) | -
Nickel transport via diffusion (extracellular to periplasm) | Nickel [extracellular space] <=> Nickel [periplasm] | several | - | WP_075641347.1 or WP_075641697.1 | -
Nitrite transport via diffusion (extracellular to periplasm) | Nitrite [extracellular space] <=> Nitrite [periplasm] | several | - | WP_075641347.1 or WP_075641697.1 | -
Nitrate transport via diffusion (extracellular to periplasm) | Nitrate [extracellular space] <=> Nitrate [periplasm] | several | - | WP_075641347.1 or WP_075641697.1 | -
Oxaloacetate transport via diffusion extracellular to periplasm | Oxaloacetate [extracellular space] <=> Oxaloacetate [periplasm] | several | 5.3.2.2 | - | -
Octanoate transport via diffusion (extracellular to periplasm) | Octanoate (n-C8:0) [extracellular space] <=> Octanoate (n-C8:0) [periplasm] | several | - | - | -
Orotate transport via diffusion (extracellular to periplasm) | Orotate [extracellular space] <=> Orotate [periplasm] | several | - | - | -
Phenethylacetaldehyde transport via diffusion (extracellular to periplasm) | Phenylacetaldehyde [extracellular space] <=> Phenylacetaldehyde [periplasm] | several | - | - | -
Phosphate transport via diffusion (extracellular to periplasm) | Phosphate [extracellular space] <=> Phosphate [periplasm] | several | - | WP_075641347.1 or WP_075641697.1 | -
Propionate transport via diffusion | Propionate (n-C3:0) [extracellular space] <=> Propionate (n-C3:0) [periplasm] | several | - | WP_075641347.1 or WP_075641697.1 | -
L-Prolinylglycine transport via diffusion (extracellular to periplasm) | L-Prolinylglycine [extracellular space] <=> L-Prolinylglycine [periplasm] | several | - | - | -
Pyruvate transport via diffusion (extracellular to periplasm) | Pyruvate [extracellular space] <=> Pyruvate [periplasm] | several | - | WP_075641347.1 or WP_075641697.1 | -
Ribose transport via diffusion (extracellular to periplasm) | D-Ribose [extracellular space] <=> D-Ribose [periplasm] | several | - | - | -
Sulfite transport via diffusion (extracellular to periplasm) | Sulfite [extracellular space] <=> Sulfite [periplasm] | several | - | WP_075641347.1 or WP_075641697.1 | -
Sulfate transport via diffusion (extracellular to periplasm) | Sulfate [extracellular space] <=> Sulfate [periplasm] | several | - | WP_075641347.1 or WP_075641697.1 | -
Succinate transport via diffusion (extracellular to periplasm) | Succinate [extracellular space] <=> Succinate [periplasm] | several | - | - | -
Sucrose transport transport via diffusion (extracellular to periplasm) | Sucrose [extracellular space] <=> Sucrose [periplasm] | several | - | - | -
Sulfoaceate transport via diffusion (extracellular to periplasm) | Sulfoacetate [extracellular space] <=> Sulfoacetate [periplasm] | several | - | WP_075641347.1 or WP_075641697.1 | -
D-tartrate transport via diffusion (extracellular to periplasm) | D-tartrate [extracellular space] <=> D-tartrate [periplasm] | several | - | - | -
Taurine transport via diffusion (extracellular to periplasm) | Taurine [extracellular space] <=> Taurine [periplasm] | several | - | WP_075641347.1 or WP_075641697.1 | -
Thiosulfate transport via diffusion (extracellular to periplasm) | Thiosulfate [extracellular space] <=> Thiosulfate [periplasm] | several | - | WP_075641347.1 or WP_075641697.1 | -
Urea transport via diffusion (extracellular to periplasm) | Urea [extracellular space] <=> Urea [periplasm] | several | - | - | -
L-valine transport via diffusion (extracellular to periplasm) | L-Valine [extracellular space] <=> L-Valine [periplasm] | several | - | WP_075641347.1 or WP_075641697.1 | -
D-xylose transport via diffusion (extracellular to periplasm) | D-Xylose [extracellular space] <=> D-Xylose [periplasm] | several | - | - | -
Zinc (Zn+2) transport via diffusion (extracellular to periplasm) | Zinc [extracellular space] <=> Zinc [periplasm] | several | - | WP_075641347.1 or WP_075641697.1 | -

Subsystem: Transport, Outer Membrane Porin